Organism: Lonicera japonica
Source: MapMan bin assignment (PLAZA 5.0)

Subgroup 1 (4):
Lj8A129G85, Lj9A378G55, Lj1A779T45, Lj1A779T46

Subgroup 2 (35):
Lj5A291G39, Lj7C682G5, Lj4P908T12, Lj8A455T25, Lj8C488T0, Lj7A239G48, Lju5057C0G5, Lj4A902G24, Lj8A489T39, Lj4A907G17, Lj4P902T21, Lj4C909T2, Lj4P908T16, Lj4A907T14, Lj4A908T19, Lj8A67T41, Lj8A507G30, Lj2A839T57, Lj7A245G51, Lj4A902T23, Lj3C952T11, Lj5A291T42, Lj8A513T26, Lj6A155T26, Lj9A522T70,
Lj8P488T2, Lj8A456G13, Lj2A74G75, Lju5057A0T60, Lj5A306G52, Lju5057A0T56, Lj8A497T37, Lj8P499T12, Lj8C67T4, Lj8A507T30

Regulatory protein (5):
Lj1A852T44, Lj1C114T5, Lj1C1212T16, Lj2C1102G4, Lj3A941G99

MapMan bin: Chromatin organisation > post-translational histone modification > PRC1 bifunctional histone ubiquitination and methylation reader complex > associated factors
Identifier: 12.3.6.2
Parent bin: Chromatin organisation > post-translational histone modification > PRC1 bifunctional histone ubiquitination and methylation reader complex
Child terms with annotated genes: Chromatin organisation > post-translational histone modification > PRC1 bifunctional histone ubiquitination and methylation reader complex > associated factors > methylation reader (SHL/EBS) (4); Chromatin organisation > post-translational histone modification > PRC1 bifunctional histone ubiquitination and methylation reader complex > associated factors > methylation reader (Alfin) (35); Chromatin organisation > post-translational histone modification > PRC1 bifunctional histone ubiquitination and methylation reader complex > associated factors > regulatory protein (VAL) (5)
